A KEGG organism pathway
Organism: Calycomorphotria hydatis (Prokaryotes > Bacteria > Planctomycetota > Calycomorphotria)
The steps and any description are KEGG's general ones. This genome's genes are matched to them by orthology.

## Reaction sequence 1
1) L-Serine <=> O-Acetyl-L-serine. L-Serine + Acetyl-CoA <=> O-Acetyl-L-serine + CoA (R00586, EC 2.3.1.30). Catalysed by serine O-acetyltransferase: cysE (V22_18050).
2) O-Acetyl-L-serine + Hydrogen sulfide => L-Cysteine. O-Acetyl-L-serine + Hydrogen sulfide <=> L-Cysteine + Acetate (R00897, EC 2.5.1.47). Catalysed by cysteine synthase: cysK (V22_33650).

## Reaction sequence 2 (genes listed for only part of it)
1) L-Aspartate => 4-Phospho-L-aspartate. ATP + L-Aspartate <=> ADP + 4-Phospho-L-aspartate (R00480, EC 2.7.2.4). Catalysed by aspartate kinase: lysC (V22_25410).
2) 4-Phospho-L-aspartate => L-Aspartate 4-semialdehyde. L-Aspartate 4-semialdehyde + Orthophosphate + NADP+ <=> 4-Phospho-L-aspartate + NADPH + H+ (R02291, EC 1.2.1.11). Catalysed by aspartate-semialdehyde dehydrogenase: asd (V22_22250).
3) L-Aspartate 4-semialdehyde <=> L-Homoserine. L-Homoserine + NAD+ <=> L-Aspartate 4-semialdehyde + NADH + H+ (R01773, EC 1.1.1.3). Catalysed by homoserine dehydrogenase: hom (V22_38140). Alternatively: L-Homoserine + NADP+ <=> L-Aspartate 4-semialdehyde + NADPH + H+ (R01775, EC 1.1.1.3). Catalysed by homoserine dehydrogenase: hom.
4) L-Homoserine <=> O-Succinyl-L-homoserine. Succinyl-CoA + L-Homoserine <=> CoA + O-Succinyl-L-homoserine (R01777, EC 2.3.1.46). Catalysed by homoserine O-acetyltransferase/O-succinyltransferase: metX (V22_21500).
5) O-Succinyl-L-homoserine => L-Cystathionine. O-Succinyl-L-homoserine + L-Cysteine <=> L-Cystathionine + Succinate (R03260, EC 2.5.1.48). Catalysed by cystathionine gamma-synthase: metB (V22_33710).
6) From the product of step 3: L-Homoserine => O-Phospho-L-homoserine. Reaction R01771. No gene is listed for this step.
7) O-Phospho-L-homoserine => L-Cystathionine. Reaction R13363. No gene is listed for this step.
8) L-Cystathionine => L-Homocysteine. Reaction R01286. No gene is listed for this step.
9) L-Homocysteine => L-Methionine. 5-Methyltetrahydrofolate + L-Homocysteine <=> Tetrahydrofolate + L-Methionine (R00946, EC 2.1.1.13). Catalysed by 5-methyltetrahydrofolate--homocysteine methyltransferase: metH (V22_33860).

## Reaction sequence 3 (genes listed for only part of it)
1) L-Methionine => S-Adenosyl-L-methionine. Orthophosphate + Diphosphate + S-Adenosyl-L-methionine <=> ATP + L-Methionine + H2O (R00177, EC 2.5.1.6). Catalysed by S-adenosylmethionine synthetase: metK (V22_32330).
2) S-Adenosyl-L-methionine => S-Adenosyl-L-homocysteine. S-Adenosyl-L-methionine + DNA cytosine <=> S-Adenosyl-L-homocysteine + 5-Methylcytosine in DNA (R04858, EC 2.1.1.37). Catalysed by DNA (cytosine-5)-methyltransferase 1: dcm (V22_10230), bspRIM (V22_39330).
3) S-Adenosyl-L-homocysteine => L-Homocysteine. S-Adenosyl-L-homocysteine + H2O <=> Adenosine + L-Homocysteine (R00192, EC 3.13.2.1). Catalysed by adenosylhomocysteinase: V22_33880.
4) L-Serine + L-Homocysteine => L-Cystathionine. Reaction R01290. No gene is listed for this step.

## Further reactions
  5'-Methylthioadenosine => 5-Methylthio-D-ribose. 5'-Methylthioadenosine + H2O <=> Adenine + 5-Methylthio-D-ribose (R01401, EC 3.2.2.9). Catalysed by adenosylhomocysteine nucleosidase: mtnN (V22_11530).
  S-Methyl-5-thio-D-ribose 1-phosphate <=> S-Methyl-5-thio-D-ribulose 1-phosphate (R04420, EC 5.3.1.23). Catalysed by methylthioribose-1-phosphate isomerase: mtnA (V22_30480).
  S-Adenosyl-L-homocysteine => S-Ribosyl-L-homocysteine. S-Adenosyl-L-homocysteine + H2O <=> S-Ribosyl-L-homocysteine + Adenine (R00194, EC 3.2.2.9). Catalysed by adenosylhomocysteine nucleosidase: mtnN.
  Methanethiol => L-Methionine. O-Acetyl-L-homoserine + Methanethiol <=> L-Methionine + Acetate (R00651, EC 2.5.1.49). Catalysed by O-acetylhomoserine (thiol)-lyase: metZ (V22_42140).
  L-Homoserine => O-Acetyl-L-homoserine. Acetyl-CoA + L-Homoserine <=> CoA + O-Acetyl-L-homoserine (R01776, EC 2.3.1.31). Catalysed by homoserine O-acetyltransferase/O-succinyltransferase: metX.
  O-Acetyl-L-homoserine => L-Homocysteine. O-Acetyl-L-homoserine + Hydrogen sulfide <=> L-Homocysteine + Acetate (R01287, EC 2.5.1.49). Catalysed by O-acetylhomoserine (thiol)-lyase: metZ.
  O-Acetyl-L-homoserine => L-Homocysteine. O-Acetyl-L-homoserine + Thiosulfate + Thioredoxin + H+ <=> L-Homocysteine + Sulfite + Thioredoxin disulfide + Acetate (R02026). Catalysed by cystathionine gamma-synthase: metB; O-acetylhomoserine (thiol)-lyase: metZ.
  O-Acetyl-L-homoserine => L-Cystathionine. O-Acetyl-L-homoserine + L-Cysteine <=> L-Cystathionine + Acetate (R03217, EC 2.5.1.48). Catalysed by cystathionine gamma-synthase: metB.
  O-Succinyl-L-homoserine => 2-Oxobutanoate. O-Succinyl-L-homoserine + H2O <=> 2-Oxobutanoate + Succinate + Ammonia (R00999, EC 2.5.1.48). Catalysed by cystathionine gamma-synthase: metB.
  2-Oxobutanoate <=> (S)-2-Aminobutanoate. (S)-2-Aminobutanoate + 2-Oxoglutarate <=> 2-Oxobutanoate + L-Glutamate (R10991, EC 2.6.1.42). Catalysed by branched-chain amino acid aminotransferase: ilvE_1 (V22_16460), ilvE_2 (V22_27900).
  O-Succinyl-L-homoserine => L-Homocysteine. O-Succinyl-L-homoserine + Hydrogen sulfide <=> L-Homocysteine + Succinate (R01288, EC 2.5.1.48). Catalysed by cystathionine gamma-synthase: metB.
  3-Sulfino-L-alanine => 3-Sulfinylpyruvate. 3-Sulfino-L-alanine + 2-Oxoglutarate <=> 3-Sulfinylpyruvate + L-Glutamate (R02619, EC 2.6.1.1). Catalysed by aspartate aminotransferase: V22_09660, V22_15450.
  Mercaptopyruvate => 3-Mercaptolactate. 3-Mercaptolactate + NAD+ <=> Mercaptopyruvate + NADH + H+ (R03104, EC 1.1.1.27). Catalysed by L-lactate dehydrogenase: ldh2 (V22_01100).
  L-Cysteine <=> Mercaptopyruvate. L-Cysteine + 2-Oxoglutarate <=> Mercaptopyruvate + Glutamate (R00896, EC 2.6.1.1). Catalysed by aspartate aminotransferase: V22_09660, V22_15450.
  L-Cysteate <=> 3-Sulfopyruvate. L-Cysteate + 2-Oxoglutarate <=> 3-Sulfopyruvate + L-Glutamate (R02433, EC 2.6.1.1). Catalysed by aspartate aminotransferase: V22_09660, V22_15450.
  O-Phospho-L-serine <=> 3-Phosphonooxypyruvate. O-Phospho-L-serine + 2-Oxoglutarate <=> 3-Phosphonooxypyruvate + L-Glutamate (R04173, EC 2.6.1.52). Catalysed by phosphoserine aminotransferase: serC (V22_14230).
  3-Phosphonooxypyruvate <=> 3-Phospho-D-glycerate. 3-Phospho-D-glycerate + NAD+ <=> 3-Phosphonooxypyruvate + NADH + H+ (R01513, EC 1.1.1.95). Catalysed by D-3-phosphoglycerate dehydrogenase / 2-oxoglutarate reductase: serA_1 (V22_07400), serA_2 (V22_24840).
  O-Phospho-L-serine => L-Cysteine. O-Phospho-L-serine + Hydrogen sulfide <=> L-Cysteine + Orthophosphate (R07274, EC 2.5.1.47). Catalysed by cysteine synthase: cysK.
  (2R)-3-Sulfolactate <=> 3-Sulfopyruvate. (2R)-3-Sulfolactate + NAD+ <=> 3-Sulfopyruvate + NADH + H+ (R07136, EC 1.1.1.37). Catalysed by malate dehydrogenase: mdh (V22_30920).

Name of this pathway: Cysteine and methionine metabolism - Calycomorphotria hydatis
KEGG pathway chya00270
Class: Metabolism > Amino acid metabolism

Cysteine and methionine are sulfur-containing amino acids. Cysteine is synthesized from serine through different pathways in different organism groups. In bacteria and plants, cysteine is converted from serine (via acetylserine) by transfer of hydrogen sulfide. In animals, methionine-derived homocysteine is used as sulfur source and its condensation product with serine (cystathionine) is converted to cysteine. Cysteine is metabolized to pyruvate in multiple routes. Methionine is an essential amino acid, which animals cannot synthesize. In bacteria and plants, methionine is synthesized from aspartate. S-Adenosylmethionine (SAM), synthesized from methionine and ATP, is a methyl group donor in many important transfer reactions including DNA methylation for regulation of gene expression. SAM may also be used to regenerate methionine in the methionine salvage pathway.

## Modules complete in this genome
  Cysteine biosynthesis, serine => cysteine (M00021)
